Pathway: Propanoate metabolism - Bipolaris sorokiniana
KEGG pathway bsc00640
Organism: Bipolaris sorokiniana (Eukaryotes > Fungi > Ascomycetes > Dothideomycetes)
Projected from a reference pathway through KEGG orthologs, so not all of it need apply to this organism.
Class: Metabolism > Carbohydrate metabolism

## Malonate semialdehyde pathway, propanoyl-CoA => acetyl-CoA (module M00013, complete in this genome)
1. Propanoyl-CoA <=> Propenoyl-CoA. Propanoyl-CoA + Oxygen <=> Propenoyl-CoA + Hydrogen peroxide (R12356, EC 1.3.3.6). Catalysed by acyl-CoA oxidase: COCSADRAFT_357390, COCSADRAFT_40567, COCSADRAFT_223018.
2. Propenoyl-CoA <=> 3-Hydroxypropionyl-CoA. 3-Hydroxypropionyl-CoA <=> Propenoyl-CoA + H2O (R03045, EC 4.2.1.17, 4.2.1.-). Catalysed by enoyl-CoA hydratase: COCSADRAFT_149743; multifunctional beta-oxidation protein: COCSADRAFT_180729.
3. 3-Hydroxypropionyl-CoA => 3-Hydroxypropanoate. 3-Hydroxypropanoate + CoA <=> 3-Hydroxypropionyl-CoA + H2O (R03158, EC 3.1.2.4). Catalysed by 3-hydroxyisobutyryl-CoA hydrolase: COCSADRAFT_36400.
4. 3-Hydroxypropanoate <=> 3-Oxopropanoate. 3-Hydroxypropanoate + NAD+ <=> 3-Oxopropanoate + NADH + H+ (R01608, EC 1.1.1.59). Catalysed by 3-hydroxyisobutyrate/3-hydroxypropionate dehydrogenase: COCSADRAFT_132068, COCSADRAFT_168276, COCSADRAFT_144678, COCSADRAFT_217719.
5. 3-Oxopropanoate => Acetyl-CoA. 3-Oxopropanoate + CoA + NAD+ <=> Acetyl-CoA + CO2 + NADH + H+ (R00705, EC 1.2.1.18, 1.2.1.27). Catalysed by malonate-semialdehyde dehydrogenase (acetylating) / methylmalonate-semialdehyde dehydrogenase: COCSADRAFT_93035. Alternatively: 3-Oxopropanoate + CoA + NADP+ <=> Acetyl-CoA + CO2 + NADPH + H+ (R00706, EC 1.2.1.18). Catalysed by malonate-semialdehyde dehydrogenase (acetylating) / methylmalonate-semialdehyde dehydrogenase: COCSADRAFT_93035.

## Further reactions
- 2-Methylcitrate => (Z)-But-2-ene-1,2,3-tricarboxylate. 2-Methylcitrate <=> (Z)-But-2-ene-1,2,3-tricarboxylate + H2O (R04424, EC 4.2.1.79). Catalysed by 2-methylcitrate dehydratase: COCSADRAFT_105062.
- Propanoyl-CoA <=> Propionyladenylate. Propionyladenylate + CoA <=> AMP + Propanoyl-CoA (R00926, EC 6.2.1.1, 6.2.1.17). Catalysed by acetyl-CoA synthetase: COCSADRAFT_208038, COCSADRAFT_315683; propionyl-CoA synthetase: COCSADRAFT_34961.
- Propionyladenylate <=> Propanoate. ATP + Propanoate <=> Diphosphate + Propionyladenylate (R01354, EC 6.2.1.1, 6.2.1.17). Catalysed by acetyl-CoA synthetase: COCSADRAFT_208038, COCSADRAFT_315683; propionyl-CoA synthetase: COCSADRAFT_34961.
- Thiamin diphosphate + 2-Oxobutanoate => 2-(alpha-Hydroxypropyl)thiamine diphosphate. 2-Oxobutanoate + Thiamin diphosphate <=> 2-(alpha-Hydroxypropyl)thiamine diphosphate + CO2 (R10996, EC 1.2.4.4). Catalysed by 2-oxoisovalerate dehydrogenase E1 component subunit alpha: COCSADRAFT_196046; 2-oxoisovalerate dehydrogenase E1 component subunit beta: COCSADRAFT_142789.
- 2-(alpha-Hydroxypropyl)thiamine diphosphate + Enzyme N6-(lipoyl)lysine <=> Enzyme N6-(S-propyldihydrolipoyl)lysine + Thiamin diphosphate (R10997, EC 1.2.4.4). Catalysed by 2-oxoisovalerate dehydrogenase E1 component subunit alpha: COCSADRAFT_196046; 2-oxoisovalerate dehydrogenase E1 component subunit beta: COCSADRAFT_142789.
- Enzyme N6-(S-propyldihydrolipoyl)lysine => Enzyme N6-(dihydrolipoyl)lysine + Propanoyl-CoA. Propanoyl-CoA + Enzyme N6-(dihydrolipoyl)lysine <=> CoA + Enzyme N6-(S-propyldihydrolipoyl)lysine (R10998, EC 2.3.1.168). Catalysed by 2-oxoisovalerate dehydrogenase E2 component (dihydrolipoyl transacylase): COCSADRAFT_95933.
- Propanoate <=> Propanoyl phosphate. ATP + Propanoate <=> ADP + Propanoyl phosphate (R01353, EC 2.7.2.1). Catalysed by acetate kinase: COCSADRAFT_37544.
- beta-Alanine <=> 3-Oxopropanoate. beta-Alanine + 2-Oxoglutarate <=> 3-Oxopropanoate + L-Glutamate (R00908, EC 2.6.1.19). Catalysed by 4-aminobutyrate aminotransferase: COCSADRAFT_88200; 4-aminobutyrate aminotransferase / (S)-3-amino-2-methylpropionate transaminase: COCSADRAFT_102091.
- Acetyl-CoA => Malonyl-CoA. ATP + Acetyl-CoA + HCO3- <=> ADP + Orthophosphate + Malonyl-CoA (R00742, EC 6.4.1.2). Catalysed by acetyl-CoA carboxylase / biotin carboxylase 1: COCSADRAFT_302247.
- (S)-Methylmalonate semialdehyde => Propanoyl-CoA. (S)-Methylmalonate semialdehyde + CoA + NAD+ <=> Propanoyl-CoA + CO2 + NADH + H+ (R00935, EC 1.2.1.27). Catalysed by malonate-semialdehyde dehydrogenase (acetylating) / methylmalonate-semialdehyde dehydrogenase: COCSADRAFT_93035.
- Succinate <=> Succinyl-CoA. GTP + Succinate + CoA <=> GDP + Orthophosphate + Succinyl-CoA (R00432, EC 6.2.1.4). Catalysed by succinyl-CoA synthetase alpha subunit: COCSADRAFT_34282, COCSADRAFT_177261; succinyl-CoA synthetase beta subunit: COCSADRAFT_124698.
- 2-Hydroxybutanoic acid <=> 2-Oxobutanoate. 2-Hydroxybutanoic acid + NAD+ <=> 2-Oxobutanoate + NADH + H+ (R01000, EC 1.1.1.27). Catalysed by L-lactate dehydrogenase: COCSADRAFT_30982, COCSADRAFT_173504.

## Modules complete in this genome
- Malonate semialdehyde pathway, propanoyl-CoA => acetyl-CoA (M00013)
